AGORA2 Streptococcus lutetiensis ERR2230054: Phenylalanine metabolism
Organism: Streptococcus lutetiensis ERR2230054
10 reactions and 13 genes.

reaction | equation | compartment | EC | gene rule | PMID
3-deoxy-D-arabino-heptulosonate 7-phosphate synthetase | D-Erythrose 4-phosphate + Water + Phosphoenolpyruvate => 2-Dehydro-3-deoxy-D-arabino-heptonate 7-phosphate + hydrogenphosphate | cytosol | 4.1.2.15 | (ERR2230054.contigs.RAST.CDS.1092 or ERR2230054.contigs.RAST.CDS.1091) and unknown genes | -
3-dehydroquinate synthase | 2-Dehydro-3-deoxy-D-arabino-heptonate 7-phosphate => 3-Dehydroquinate + hydrogenphosphate | cytosol | 4.2.3.4 | ERR2230054.contigs.RAST.CDS.2327 | -
3-dehydroquinate dehydratase, irreversible | 3-Dehydroquinate => 3-Dehydroshikimate + Water | cytosol | 4.2.1.10 | ERR2230054.contigs.RAST.CDS.2325 | -
shikimate dehydrogenase | 3-Dehydroshikimate + proton + Nicotinamide adenine dinucleotide phosphate - reduced <=> Nicotinamide adenine dinucleotide phosphate + Shikimate | cytosol | 1.1.1.25 | ERR2230054.contigs.RAST.CDS.2326 | -
shikimate kinase | ATP + Shikimate => ADP + proton + Shikimate 5-phosphate | cytosol | 2.7.1.71 | ERR2230054.contigs.RAST.CDS.2248 | -
3-phosphoshikimate 1-carboxyvinyltransferase | Phosphoenolpyruvate + Shikimate 5-phosphate <=> 5-O-(1-Carboxyvinyl)-3-phosphoshikimate + hydrogenphosphate | cytosol | 2.5.1.19 | ERR2230054.contigs.RAST.CDS.22 or ERR2230054.contigs.RAST.CDS.2247 | -
chorismate synthase | 5-O-(1-Carboxyvinyl)-3-phosphoshikimate => chorismate + hydrogenphosphate | cytosol | 4.2.3.5 | ERR2230054.contigs.RAST.CDS.2328 | -
L-arogenate:2-oxoglutarate aminotransferase | L-Arogenate + Oxaloacetate <=> L-aspartate + Prephenate | cytosol | 2.6.1.57 | ERR2230054.contigs.RAST.CDS.862 | -
prephenate dehydratase | proton + Prephenate => Carbon dioxide + Water + keto-phenylpyruvate | cytosol | 4.2.1.51 | ERR2230054.contigs.RAST.CDS.529 or ERR2230054.contigs.RAST.CDS.2249 | -
Phenylalanine Transaminase | 2-Oxoglutarate + L-phenylalanine <=> L-glutamate + keto-phenylpyruvate | cytosol | 2.6.1.1, 2.6.1.42, 2.6.1.5, 2.6.1.57, 2.6.1.58, 2.6.1.9 | ERR2230054.contigs.RAST.CDS.862 or (unknown gene and ERR2230054.contigs.RAST.CDS.2213) | -